Gut microbiome atlas model msp_0503: Peptidoglycan biosynthesis
Organism: Coraliomargarita sp. CAG:312 (metagenomic species pangenome msp_0503)
8 reactions.
The model file names no subsystems; reactions are grouped by the subsystem or pathway that their identifiers have in BiGG, VMH, KEGG or MetaCyc, so a group may be only a fragment of its pathway.

- ATP + Ala-Ala + UDP-N-acetylmuramoyl-L-alanyl-D-glutamyl-L-lysine → ADP + Phosphate + H+ + UDP-N-acetylmuramoyl-L-alanyl-D-glutamyl-L-lysyl-D-alanyl-D-alanine in the cytosol. UDP-N-acetylmuramoyl-L-alanyl-D-glutamyl-L-lysine:alanyl-D-alanine (EC 6.3.2.10), no gene assigned.
- ATP + Ala-Ala + UDP-N-acetylmuramoyl-L-alanyl-gamma-D-glutamyl-L-lysine → ADP + Phosphate + H+ + UDPMurAc(oyl-L-Ala-D-gamma-Glu-L-Lys-D-Ala-D-Ala) in the cytosol. UDP-N-acetylmuramoyl-L-alanyl-D-glutamyl-L-lysine:alanyl-D-alanine (EC 6.3.2.10), no gene assigned.
- Undecaprenylphosphate + UDPMurAc(oyl-L-Ala-D-gamma-Glu-L-Lys-D-Ala-D-Ala) ⇌ UMP + MurAc(oyl-L-Ala-D-gamma-Glu-L-Lys-D-Ala-D-Ala)-diphospho- undecaprenol in the cytosol. UDPMurAc(oyl-L-Ala-D-gamma-Glu-L-Lys-D-Ala-D-Ala):undecaprenyl- (EC 2.7.8.13), no gene assigned.
- Undecaprenylphosphate + UDP-N-acetylmuramoyl-L-alanyl-D-glutamyl-6-carboxy-L-lysyl-D-alanyl- D-alanine ⇌ UMP + Undecaprenyl-diphospho-N-acetylmuramoyl-L-alanyl-D-glutamyl-meso-2-6-diaminopimeloyl-D-alanyl-D-alanine in the cytosol. UDPMurAc(oyl-L-Ala-D-gamma-Glu-L-Lys-D-Ala-D-Ala):undecaprenyl- (EC 2.7.8.13), no gene assigned.
- UDP-N-acetylglucosamine + Undecaprenyl-diphospho-N-acetylmuramoyl-L-alanyl-D-glutamyl-meso-2-6-diaminopimeloyl-D-alanyl-D-alanine ⇌ UDP + Undecaprenyl-diphospho-N-acetylmuramoyl--N-acetylglucosamine-L-ala-D-glu-meso-2-6-diaminopimeloyl-D-ala-D-ala in the cytosol. UDP-N-acetylglucosamine-N-acetylmuramyl-(pentapeptide)pyrophosphoryl-undecaprenol N-acetylglucosamine transferase (EC 2.4.1.227), no gene assigned.
- UDP-N-acetylglucosamine + MurAc(oyl-L-Ala-D-gamma-Glu-L-Lys-D-Ala-D-Ala)-diphospho- undecaprenol ⇌ UDP + Undecaprenyl-diphospho-N-acetylmuramoyl-(N-acetylglucosamine)-L-alanyl-gamma-D-glutamyl-L-lysyl-D-alanyl-D-alanine in the cytosol. UDP-N-acetylglucosamine-N-acetylmuramyl-(pentapeptide)pyrophosphoryl-undecaprenol N-acetylglucosamine transferase (EC 2.4.1.227), no gene assigned.
- ATP + NH3 + Undecaprenyl-diphospho-N-acetylmuramoyl-(N-acetylglucosamine)-L-alanyl-gamma-D-glutamyl-L-lysyl-D-alanyl-D-alanine → ADP + Phosphate + H+ + Undecaprenyl-diphospho-N-acetylmuramoyl-(N-acetylglucosamine)-L-alanyl-D-isoglutaminyl-L-lysyl-D-alanyl-D-alanine in the cytosol. Undecaprenyl-diphospho-N-acetylmuramoyl-(N-acetylglucosamine)- (EC 6.3.1.2), no gene assigned.
- H2O + Bactoprenyl diphosphate → Phosphate + H+ + Undecaprenylphosphate in the cytosol. Undecaprenyl-diphosphate phosphohydrolase (EC 3.6.1.27), no gene assigned.